One subsystem of Gut microbiome atlas model msp_1814, a genome-scale metabolic model of unclassified Parabacteroides (metagenomic species pangenome msp_1814): 13 reactions.
The model file names no subsystems; reactions are grouped by the subsystem or pathway that their identifiers have in BiGG, VMH, KEGG or MetaCyc, so a group may be only a fragment of its pathway.

reaction | equation | compartment | EC | gene rule | PMID
UDPglucose:NAD+ oxidoreductase | H2O + 2 NAD + UDP-glucose => 2 NADH + 3 H+ + UDPglucuronate | cytosol | 1.1.1.22 | - | -
D-xylose:NADP+ 1-oxidoreductase | NADP + Xylose <=> NADPH + H+ + D-Xylonolactone | cytosol | 1.1.1.179 | - | -
D-Xylose ketol-isomerase | Xylose <=> D-Lyxulose | cytosol | 5.3.1.5 | - | -
ATP:D-xylulose 5-phosphotransferase | ATP + D-Lyxulose => ADP + D-Xylulose5-phosphate | cytosol | 2.7.1.17 | - | -
D-Altronate hydro-lyase | D-Altronate => H2O + 2-keto-3-deoxygluconate | cytosol | 4.2.1.7 | - | -
L-Xylulose 1-phosphate lactaldehyde-lyase | L-Xylulose 1-phosphate => Glycerone-phosphate + Glycolaldehyde | cytosol | 4.1.2.19 | - | -
D-Galacturonate ketol-isomerase | D-Galacturonate <=> D-Tagaturonate | cytosol | 5.3.1.12 | - | -
D-Altronate:NAD+ 3-oxidoreductase | NAD + D-Altronate <=> NADH + H+ + D-Tagaturonate | cytosol | 1.1.1.58 | - | -
5-Dehydro-4-deoxy-D-glucuronate ketol-isomerase | 5-Dehydro-4-deoxy-D-glucuronate <=> 2,5-Diketo-3-deoxy-D-gluconate | cytosol | 5.3.1.17 | - | -
2-Dehydro-3-deoxy-D-gluconate:NAD+ 5-oxidoreductase | NADH + H+ + 2,5-Diketo-3-deoxy-D-gluconate => NAD + 2-keto-3-deoxygluconate | cytosol | 1.1.1.125, 1.1.1.127 | - | -
D-mannonate hydro-lyase | D-Mannonate => H2O + 2-keto-3-deoxygluconate | cytosol | 4.2.1.8 | - | -
beta-D-Glucuronoside glucuronosohydrolase | H2O + Glucuronide => Alcohol + Glucuronate | cytosol | 3.2.1.31 | - | -
D-Glucuronate ketol-isomerase | Glucuronate <=> D-Fructuronate | cytosol | 5.3.1.12 | - | -

Subsystem: Pentose and glucuronate interconversions